A KEGG organism pathway
Organism: Sinorhizobium meliloti GR4 (Prokaryotes > Bacteria > Alphaproteobacteria > Sinorhizobium)
Projected from a reference pathway through KEGG orthologs, so not all of it need apply to this organism.

[Interactions and regulation (reference wiring, genes placed by orthology)]
C770_GR4Chr0627 [cheA]/C770_GR4pC0523 [cheA] activates C770_GR4Chr0626 [cheY]/C770_GR4Chr0631 [cheY]/C770_GR4Chr2843 [cheY] and C770_GR4Chr0630 [cheB] group (C770_GR4Chr0630 [cheB], C770_GR4pC0522 [cheB], C770_GR4pD1103 [cheB], C770_GR4pD1102 [cheBR]) by phosphorylation.
C770_GR4Chr0630 [cheB] group activates and inhibits C770_GR4Chr0425 [mcp] group (C770_GR4Chr0425 [mcp], C770_GR4Chr0455 [mcp], C770_GR4Chr0624 [mcp], C770_GR4Chr0697 [mcp], C770_GR4Chr1951 [mcp], C770_GR4Chr2207 [mcp], C770_GR4Chr3142 [mcp], C770_GR4pC0524 [mcp]) by demethylation.
C770_GR4Chr0425 [mcp] group activates the complex of C770_GR4Chr0628 [cheW] group (C770_GR4Chr0628 [cheW], C770_GR4Chr2206 [cheW], C770_GR4Chr3141 [cheW], C770_GR4pC0525 [cheW]) + C770_GR4Chr0627 [cheA]/C770_GR4pC0523 [cheA].
C770_GR4Chr0626 [cheY]/C770_GR4Chr0631 [cheY]/C770_GR4Chr2843 [cheY] acts indirectly on the complex of C770_GR4Chr0641 [fliN] + C770_GR4Chr0642 [fliM] + C770_GR4Chr0640 [fliG].
The complex of C770_GR4Chr0641 [fliN] + C770_GR4Chr0642 [fliM] + C770_GR4Chr0640 [fliG] acts indirectly on the complex of C770_GR4Chr0643 [motA] + C770_GR4Chr0663 [motB].
C770_GR4Chr0632 [cheD] activates C770_GR4Chr0425 [mcp] group.
C770_GR4Chr0629 [cheR]/C770_GR4pC0526 [cheR]/C770_GR4pD1102 [cheBR] activates and inhibits C770_GR4Chr0425 [mcp] group by methylation.
C770_GR4Chr0641 [fliN] inhibits C770_GR4Chr0626 [cheY]/C770_GR4Chr0631 [cheY]/C770_GR4Chr2843 [cheY] by dephosphorylation.
D-Ribose activates C770_GR4Chr0020 [rbsB] group (C770_GR4Chr0020 [rbsB], C770_GR4Chr2634 [rbsB], C770_GR4Chr2646 [rbsB], C770_GR4Chr2667 [rbsB], C770_GR4Chr3282 [rbsB], C770_GR4pA035 [rbsB], C770_GR4pC0598 [rbsB], C770_GR4pC1286 [rbsB], C770_GR4pC1326 [rbsB], C770_GR4pD0030 [rbsB], C770_GR4pD0189 [rbsB], C770_GR4pD0238 [rbsB], C770_GR4pD0365 [rbsB], C770_GR4pD0441 [rbsB], C770_GR4pD0530 [rbsB], C770_GR4pD0629 [rbsB], C770_GR4pD1113 [rbsB]).
Dipeptide activates C770_GR4Chr0721 [dppA].

[Genes]
C770_GR4Chr0425: Methyl-accepting chemotaxis protein [K03406]
C770_GR4Chr0455: Methyl-accepting chemotaxis protein [K03406]
C770_GR4Chr0624: Methyl-accepting chemotaxis protein [K03406]
C770_GR4Chr0697: Methyl-accepting chemotaxis protein [K03406]
C770_GR4Chr1951: Methyl-accepting chemotaxis protein [K03406]
C770_GR4Chr2207: Methyl-accepting chemotaxis protein [K03406]
C770_GR4Chr3142: PAS domain S-box [K03406]
C770_GR4pC0524: Methyl-accepting chemotaxis protein [K03406]
C770_GR4Chr0020: ABC-type sugar transport system, periplasmic component [K10439]
C770_GR4Chr2634: ABC-type sugar transport system, periplasmic component [K10439]
C770_GR4Chr2646: ABC-type sugar transport system, periplasmic component [K10439]
C770_GR4Chr2667: ABC-type sugar transport system, periplasmic component [K10439]
C770_GR4Chr3282: ABC-type sugar transport system, periplasmic component [K10439]
C770_GR4pA035: ABC-type sugar transport system, periplasmic component [K10439]
C770_GR4pC0598: ABC-type sugar transport system, periplasmic component [K10439]
C770_GR4pC1286: ABC-type sugar transport system, periplasmic component [K10439]
C770_GR4pC1326: ABC-type sugar transport system, periplasmic component [K10439]
C770_GR4pD0030: ABC-type sugar transport system, periplasmic component [K10439]
C770_GR4pD0189: ABC-type sugar transport system, periplasmic component [K10439]
C770_GR4pD0238: ABC-type sugar transport system, periplasmic component [K10439]
C770_GR4pD0365: ABC-type sugar transport system, periplasmic component [K10439]
C770_GR4pD0441: ABC-type sugar transport system, periplasmic component [K10439]
C770_GR4pD0530: ABC-type sugar transport system, periplasmic component [K10439]
C770_GR4pD0629: ABC-type sugar transport system, periplasmic component [K10439]
C770_GR4pD1113: ABC-type sugar transport system, periplasmic component [K10439]
C770_GR4Chr0721: ABC-type dipeptide transport system, periplasmic component [K12368]
C770_GR4Chr0627: Chemotaxis protein histidine kinase and related kinase [K03407; EC 2.7.13.3]
C770_GR4pC0523: Chemotaxis protein histidine kinase and related kinase [K03407; EC 2.7.13.3]
C770_GR4Chr0628: Chemotaxis signal transduction protein [K03408]
C770_GR4Chr2206: Chemotaxis signal transduction protein [K03408]
C770_GR4Chr3141: Chemotaxis signal transduction protein [K03408]
C770_GR4pC0525: Chemotaxis signal transduction protein [K03408]
C770_GR4Chr0626: Response regulator containing CheY-like receiver, AAA-type ATPase, and DNA-binding domains [K03413]
C770_GR4Chr0631: Response regulator containing a CheY-like receiver domain and an HD-GYP domain [K03413]
C770_GR4Chr2843: Response regulator containing a CheY-like receiver domain and a GGDEF domain [K03413]
C770_GR4Chr0630: Chemotaxis response regulator containing a CheY-like receiver domain and a methylesterase domain [K03412; EC 3.1.1.61, 3.5.1.44]
C770_GR4pC0522: Chemotaxis response regulator containing a CheY-like receiver domain and a methylesterase domain [K03412; EC 3.1.1.61, 3.5.1.44]
C770_GR4pD1103: Chemotaxis response regulator containing a CheY-like receiver domain and a methylesterase domain [K03412; EC 3.1.1.61, 3.5.1.44]
C770_GR4pD1102: bifunctional PAS domain S-box [K13924; EC 2.1.1.80, 3.1.1.61]
C770_GR4Chr0632: Chemotaxis protein [K03411; EC 3.5.1.44]
C770_GR4Chr0629: Methylase of chemotaxis methyl-accepting protein [K00575; EC 2.1.1.80]
C770_GR4pC0526: Methylase of chemotaxis methyl-accepting protein [K00575; EC 2.1.1.80]
C770_GR4Chr0640: Flagellar motor switch protein [K02410]
C770_GR4Chr0642: Flagellar motor switch protein [K02416]
C770_GR4Chr0641: flagellar motor switch protein FliN [K02417]
C770_GR4Chr0643: flagellar motor stator protein MotA [K02556]
C770_GR4Chr0663: Flagellar motor protein [K02557]

Name of this pathway: Bacterial chemotaxis - Sinorhizobium meliloti GR4
KEGG pathway smeg02030
Class: Cellular Processes > Cell motility
